DTDP-L-rhamnose biosynthesis in Pseudoleptotrichia goodfellowii F0264

Class: Carbohydrate biosynthesis. Proteins placed by automatic annotation (unreviewed entries).

Member: dTDP-4-dehydrorhamnose 3,5-epimerase (EC 5.1.3.13). Genes: rfbC (HMPREF0554_1968, D0GI95)
  dTDP-4-dehydro-6-deoxy-alpha-D-glucose = dTDP-4-dehydro-beta-L-rhamnose [RHEA:16969]
Other members. Genes: rfbD (HMPREF0554_2168, D0GKL3)
